A KEGG organism pathway
Organism: Leptodesmis sichuanensis (Prokaryotes > Bacteria > Cyanobacteriota > Leptodesmis)
Projected from a reference pathway through KEGG orthologs, so not all of it need apply to this organism.

## Reactions
* gamma-L-Glutamyl-L-cysteine => Glutathione. ATP + gamma-L-Glutamyl-L-cysteine + Glycine <=> ADP + Orthophosphate + Glutathione (R00497, EC 6.3.2.3). Catalysed by glutathione synthase: gshB (KIK02_07165).
* 5-Oxoproline => L-Glutamate. ATP + 5-Oxoproline + 2 H2O <=> ADP + Orthophosphate + L-Glutamate (R00251, EC 3.5.2.9). Catalysed by 5-oxoprolinase (ATP-hydrolysing): KIK02_18390.
* NADPH + Glutathione disulfide => NADP+ + Glutathione. 2 Glutathione + NADP+ <=> Glutathione disulfide + NADPH + H+ (R00115, EC 1.8.1.7). Catalysed by glutathione reductase (NADPH): gor (KIK02_06595).
* Glutathione => Cys-Gly + L-Glutamate. Glutathione + H2O <=> Cys-Gly + L-Glutamate (R00494, EC 3.4.19.13). Catalysed by gamma-glutamyltranspeptidase / glutathione hydrolase: ggt (KIK02_10640), KIK02_11485.
* Cys-Gly => Glycine + L-Cysteine. Cys-Gly + H2O <=> L-Cysteine + Glycine (R00899, EC 3.4.11.1, 3.4.11.2). Catalysed by leucyl aminopeptidase: KIK02_08135; aminopeptidase N: KIK02_04160.
* Glutathione + L-Amino acid => (5-L-Glutamyl)-L-amino acid + Cys-Gly. Glutathione + L-Amino acid <=> Cys-Gly + (5-L-Glutamyl)-L-amino acid (R01262, EC 2.3.2.2). Catalysed by gamma-glutamyltranspeptidase / glutathione hydrolase: ggt, KIK02_11485.
* RX + Glutathione => R-S-Glutathione. RX + Glutathione <=> Halide + R-S-Glutathione (R03522, EC 2.5.1.18). Catalysed by glutathione S-transferase: KIK02_03120, KIK02_03320, KIK02_09650.
* R-S-Glutathione => R-S-Cysteinylglycine + L-Glutamate. R-S-Glutathione + H2O <=> R-S-Cysteinylglycine + L-Glutamate (R03916, EC 2.3.2.2). Catalysed by gamma-glutamyltranspeptidase / glutathione hydrolase: ggt, KIK02_11485.
* R-S-Cysteinylglycine => S-Substituted L-cysteine + Glycine. R-S-Cysteinylglycine + H2O <=> S-Substituted L-cysteine + Glycine (R04951, EC 3.4.11.1, 3.4.11.2). Catalysed by leucyl aminopeptidase: KIK02_08135; aminopeptidase N: KIK02_04160.
* NADP+ => NADPH. Isocitrate + NADP+ <=> 2-Oxoglutarate + CO2 + NADPH + H+ (R00267, EC 1.1.1.42). Catalysed by isocitrate dehydrogenase: KIK02_13450.
* NADP+ => NADPH. 6-Phospho-D-gluconate + NADP+ <=> D-Ribulose 5-phosphate + CO2 + NADPH + H+ (R01528, EC 1.1.1.44). Catalysed by 6-phosphogluconate dehydrogenase: gnd (KIK02_08555).
* NADP+ => NADPH. beta-D-Glucose 6-phosphate + NADP+ <=> D-Glucono-1,5-lactone 6-phosphate + NADPH + H+ (R02736, EC 1.1.1.363, 1.1.1.49). Catalysed by glucose-6-phosphate 1-dehydrogenase: KIK02_18970.

The pathway described above: Glutathione metabolism - Leptodesmis sichuanensis
KEGG pathway lsc00480
Class: Metabolism > Metabolism of other amino acids
